Organism: Homo sapiens

Components:
MYL12B (Myosin regulatory light chain 12B, UniProt O14950)
MYL3 (Myosin light chain 3, UniProt P08590)
IQGAP1 (Ras GTPase-activating-like protein IQGAP1, UniProt P46940)
MYL6 (Myosin light polypeptide 6, UniProt P60660)
IQGAP2 (Ras GTPase-activating-like protein IQGAP2, UniProt Q13576)
MYH14 (Myosin-14, UniProt Q7Z406)
FBXO40 (F-box only protein 40, UniProt Q9UH90)

hu.MAP: huMAP3_08039.1
Evidence: machine learning method evidence used in automatic assertion (ECO:0008004)

Complex: Predicted complex FBXO40-IQGAP1-IQGAP2-MYH14 and others
Complex Portal accession: CPX-21253